Organism: Carpinus fangiana
Source: MapMan bin assignment (PLAZA 5.0)

Genes assigned to this bin (1):
- Cfa003796

MapMan bin: DNA damage response > nucleotide excision repair (NER) > transcription-coupled nucleotide excision repair (TC-NER) > DNA repair factor (UVSSA)
Identifier: 14.6.2.4
Parent bin: DNA damage response > nucleotide excision repair (NER) > transcription-coupled nucleotide excision repair (TC-NER)
